Organism: Jatropha curcas
Source: PlantRegMap
Method: promoter scan with the factor's binding motif, no further support

Genes with the motif in their promoter (607):
Jcr4S00126.200, Jcr4S22885.20, Jcr4S11549.20, Jcr4S09756.80, Jcr4S00841.60, Jcr4S04812.20, Jcr4S02613.20, Jcr4S07596.10, Jcr4S04060.30, Jcr4S01168.40, Jcr4S01774.50, Jcr4S04854.20, Jcr4S10738.10, Jcr4S00007.370, Jcr4S02140.70, Jcr4S00520.90, Jcr4S13392.10, Jcr4S00591.70, Jcr4S20926.20, Jcr4S03613.30, Jcr4S00758.40, Jcr4S20604.20, Jcr4S02196.40, Jcr4S24119.20, Jcr4U30985.20,
Jcr4U29739.10, Jcr4S13299.10, Jcr4S26124.20, Jcr4S27279.10, Jcr4S10112.30, Jcr4S03456.50, Jcr4S08988.20, Jcr4S11474.10, Jcr4S03311.40, Jcr4S01707.20, Jcr4S00153.30, Jcr4S21882.10, Jcr4S16855.10, Jcr4S00424.30, Jcr4S06256.20, Jcr4S26999.10, Jcr4S07969.20, Jcr4S06634.10, Jcr4S20754.10, Jcr4S05479.10, Jcr4S02360.30, Jcr4S26750.10, Jcr4S10129.10, Jcr4S04727.10, Jcr4S07505.10,
Jcr4S02902.40, Jcr4S00786.40, Jcr4S01863.10, Jcr4S10038.10, Jcr4S00114.50, Jcr4S00880.30, Jcr4S27000.10, Jcr4S10387.10, Jcr4S10398.10, Jcr4S04730.10, Jcr4S00794.30, Jcr4S26809.30, Jcr4S03546.50, Jcr4S03147.30, Jcr4S01556.10, Jcr4S03943.30, Jcr4S08775.10, Jcr4S08226.20, Jcr4S01077.30, Jcr4S02929.10, Jcr4S11325.40, Jcr4U31267.20, Jcr4S02669.50, Jcr4S10365.40, Jcr4S08261.30,
Jcr4S06283.20, Jcr4S01358.10, Jcr4S27770.10, Jcr4S07264.30, Jcr4S02534.20, Jcr4S20745.10, Jcr4S14191.10, Jcr4S00461.50, Jcr4S04638.10, Jcr4S00419.10, Jcr4S10720.20, Jcr4S10731.10, Jcr4S05355.10, Jcr4S26742.10, Jcr4S05947.20, Jcr4U30434.10, Jcr4S00846.30, Jcr4S03417.50, Jcr4S17691.20, Jcr4S10924.20, Jcr4S00401.80, Jcr4S00009.140, Jcr4U38709.10, Jcr4S14468.10, Jcr4S00266.170,
Jcr4S00066.40, Jcr4S17083.10, Jcr4S04336.30, Jcr4S06953.10, Jcr4S07385.20, Jcr4S15657.10, Jcr4S06824.40, Jcr4S06172.20, Jcr4S11303.20, Jcr4S11897.10, Jcr4S00049.80, Jcr4S01346.20, Jcr4S04945.50, Jcr4S13039.10, Jcr4S16323.10, Jcr4S03874.50, Jcr4U30594.10, Jcr4S01832.30, Jcr4S07630.30, Jcr4S00224.60, Jcr4S23555.10, Jcr4S07301.10, Jcr4S00348.80, Jcr4S00461.60, Jcr4S05877.20,
Jcr4S05858.20, Jcr4S07381.10, Jcr4S15700.10, Jcr4S02111.10, Jcr4S03660.20, Jcr4S01347.10, Jcr4S12515.10, Jcr4S27327.10, Jcr4S15558.20, Jcr4S04590.10, Jcr4S05570.10, Jcr4S00043.20, Jcr4S04084.10, Jcr4S06493.10, Jcr4S03796.40, Jcr4S00025.100, Jcr4S21363.20, Jcr4S00681.10, Jcr4S04089.10, Jcr4S01070.40, Jcr4U34828.10, Jcr4S09514.20, Jcr4S16987.30, Jcr4S18038.10, Jcr4S03146.40,
Jcr4S01312.20, Jcr4S12633.20, Jcr4S00982.70, Jcr4S01815.20, Jcr4S07401.30, Jcr4S08876.10, Jcr4U32197.10, Jcr4U33340.10, Jcr4S11444.10, Jcr4S08927.20, Jcr4S04217.10, Jcr4S00731.30, Jcr4S00153.60, Jcr4S12299.10, Jcr4S11896.10, Jcr4S03306.20, Jcr4S26173.10, Jcr4S03042.20, Jcr4S09824.20, Jcr4S00787.10, Jcr4S02001.20, Jcr4S06642.10, Jcr4S05908.10, Jcr4S25364.10, Jcr4U35174.10,
Jcr4S00496.30, Jcr4S09117.30, Jcr4S20427.20, Jcr4S00295.160, Jcr4S02039.50, Jcr4S02015.30, Jcr4S21014.10, Jcr4S04564.10, Jcr4S11109.10, Jcr4S19303.10, Jcr4S00537.70, Jcr4S03199.40, Jcr4S07907.10, Jcr4S06951.10, Jcr4S04457.40, Jcr4S20057.10, Jcr4S00025.110, Jcr4S05538.10, Jcr4S04812.30, Jcr4S01323.20, Jcr4S00469.60, Jcr4S01154.20, Jcr4S00678.20, Jcr4U38347.20, Jcr4S19960.10,
Jcr4S08975.10, Jcr4S01280.30, Jcr4S00585.40, Jcr4S11514.40, Jcr4S07264.40, Jcr4S04359.20, Jcr4S01508.50, Jcr4S17180.20, Jcr4S00279.40, Jcr4S02781.30, Jcr4S15568.20, Jcr4S26162.10, Jcr4S20559.10, Jcr4S00167.100, Jcr4S03591.20, Jcr4S01777.60, Jcr4U31371.10, Jcr4S01561.20, Jcr4S27700.20, Jcr4S07950.20, Jcr4S09966.10, Jcr4S00105.130, Jcr4S01446.10, Jcr4S02084.40, Jcr4S00303.20,
Jcr4S18317.10, Jcr4S00736.110, Jcr4S00253.100, Jcr4S02473.40, Jcr4S00579.30, Jcr4S01985.50, Jcr4S01258.30, Jcr4S14101.10, Jcr4S01381.30, Jcr4S13744.10, Jcr4S04797.40, Jcr4S02442.10, Jcr4S11824.30, Jcr4S27181.10, Jcr4S10007.10, Jcr4S05772.20, Jcr4S00079.30, Jcr4U31632.10, Jcr4S16439.10, Jcr4S00105.190, Jcr4S04795.20, Jcr4S14798.10, Jcr4S02808.10, Jcr4S13796.10, Jcr4S02353.30,
Jcr4S01274.80, Jcr4S00039.130, Jcr4S10346.10, Jcr4S02484.20, Jcr4S05815.10, Jcr4S09198.20, Jcr4S01430.50, Jcr4S04114.20, Jcr4S02116.10, Jcr4S00064.20, Jcr4S00242.80, Jcr4S08435.20, Jcr4S03178.20, Jcr4S06481.10, Jcr4U29996.10, Jcr4S09462.20, Jcr4S05505.20, Jcr4S00166.60, Jcr4S01728.30, Jcr4S14116.10, Jcr4U33034.10, Jcr4S01160.10, Jcr4S17367.10, Jcr4S20647.10, Jcr4S01627.60,
Jcr4S13760.70, Jcr4S07919.10, Jcr4S20652.10, Jcr4S03548.40, Jcr4S04566.10, Jcr4S01713.20, Jcr4S02559.10, Jcr4S16107.20, Jcr4S10203.10, Jcr4S11883.30, Jcr4S01291.90, Jcr4S10779.20, Jcr4S25781.10, Jcr4S01076.60, Jcr4S00750.70, Jcr4S08275.50, Jcr4S20672.10, Jcr4S01450.40, Jcr4S22481.10, Jcr4S20395.10, Jcr4S16948.20, Jcr4S10277.10, Jcr4S01220.70, Jcr4S01697.80, Jcr4S03872.30,
Jcr4U37606.10, Jcr4S10951.10, Jcr4S00040.90, Jcr4S06170.20, Jcr4U30169.20, Jcr4S02634.10, Jcr4S00192.60, Jcr4S01269.10, Jcr4S06000.50, Jcr4S02642.40, Jcr4S20212.10, Jcr4S03324.10, Jcr4S00074.130, Jcr4S23895.10, Jcr4S01766.70, Jcr4S06486.10, Jcr4S07949.30, Jcr4S08198.20, Jcr4S25759.40, Jcr4S09010.20, Jcr4U29503.10, Jcr4S00039.90, Jcr4S00916.30, Jcr4S00133.20, Jcr4S16360.30,
Jcr4S13473.10, Jcr4S23174.10, Jcr4S07525.10, Jcr4S06212.20, Jcr4S02265.60, Jcr4S02794.10, Jcr4S18635.10, Jcr4S01250.60, Jcr4S08470.20, Jcr4S03470.30, Jcr4S09392.20, Jcr4S01170.40, Jcr4S02285.20, Jcr4S22442.10, Jcr4S08103.10, Jcr4S03266.10, Jcr4S01379.70, Jcr4S06005.10, Jcr4S18203.10, Jcr4S01309.40, Jcr4S02332.10, Jcr4S05613.10, Jcr4S00664.100, Jcr4S00022.30, Jcr4S06861.30,
Jcr4S04652.50, Jcr4S02348.40, Jcr4S04289.20, Jcr4S03153.50, Jcr4S01827.10, Jcr4S11495.10, Jcr4S04000.10, Jcr4S00253.30, Jcr4S21561.10, Jcr4S10189.10, Jcr4U30912.20, Jcr4S00310.30, Jcr4S01806.30, Jcr4U31999.20, Jcr4S09931.10, Jcr4S00820.90, Jcr4S00562.130, Jcr4S07019.10, Jcr4S24613.10, Jcr4S02545.70, Jcr4S24242.20, Jcr4S00239.100, Jcr4S00229.10, Jcr4S00115.80, Jcr4S00733.80,
Jcr4S00266.160, Jcr4S08802.10, Jcr4S00022.290, Jcr4S04478.10, Jcr4S07220.10, Jcr4S19862.10, Jcr4U39201.10, Jcr4S22167.10, Jcr4S00071.230, Jcr4S00152.70, Jcr4S04765.30, Jcr4S02283.40, Jcr4S04275.40, Jcr4S12556.10, Jcr4S03783.50, Jcr4S01179.50, Jcr4S01626.10, Jcr4S03351.20, Jcr4S08802.30, Jcr4S00386.70, Jcr4S06163.10, Jcr4S27368.10, Jcr4S02234.40, Jcr4S27086.10, Jcr4S02023.10,
Jcr4U31065.20, Jcr4S04587.10, Jcr4S00303.30, Jcr4S11992.20, Jcr4S11166.10, Jcr4S02326.60, Jcr4S04163.30, Jcr4S01805.30, Jcr4S01791.20, Jcr4S01525.20, Jcr4S08624.10, Jcr4S05208.20, Jcr4S20576.10, Jcr4S00036.90, Jcr4S00423.20, Jcr4S09514.30, Jcr4S06759.10, Jcr4S01523.110, Jcr4S11883.20, Jcr4S00262.20, Jcr4S01541.30, Jcr4S04443.30, Jcr4S02387.10, Jcr4S00386.60, Jcr4S07989.30,
Jcr4S16499.10, Jcr4S13397.20, Jcr4S25082.10, Jcr4S01008.80, Jcr4S18414.10, Jcr4S00688.40, Jcr4S05899.10, Jcr4S00361.130, Jcr4S00003.150, Jcr4S00180.20, Jcr4S00874.10, Jcr4S04909.10, Jcr4S20385.20, Jcr4S03398.30, Jcr4S06349.10, Jcr4U35497.10, Jcr4S01650.30, Jcr4S03476.40, Jcr4S00007.330, Jcr4S01879.70, Jcr4S00118.140, Jcr4S06460.40, Jcr4S03591.10, Jcr4S03865.10, Jcr4S10481.10,
Jcr4S01012.10, Jcr4S07108.10, Jcr4S01985.20, Jcr4S00348.70, Jcr4S01829.40, Jcr4S01141.20, Jcr4S02454.40, Jcr4S05283.20, Jcr4S26913.30, Jcr4S02839.30, Jcr4S00218.80, Jcr4S00129.80, Jcr4S00618.40, Jcr4U31726.10, Jcr4S00485.30, Jcr4S08589.10, Jcr4S00586.10, Jcr4S19667.10, Jcr4S02162.10, Jcr4S15811.20, Jcr4S03328.20, Jcr4S01040.10, Jcr4S02206.30, Jcr4S26026.20, Jcr4S15870.10,
Jcr4S00328.80, Jcr4S11749.10, Jcr4U29918.10, Jcr4S03886.10, Jcr4S00007.110, Jcr4S10652.20, Jcr4S00256.160, Jcr4S20050.20, Jcr4S06751.20, Jcr4S09606.20, Jcr4S01221.70, Jcr4S23455.10, Jcr4S10050.20, Jcr4S12211.20, Jcr4S00156.70, Jcr4S05260.20, Jcr4S03350.20, Jcr4S07616.40, Jcr4S04202.20, Jcr4S13473.20, Jcr4S03988.10, Jcr4S09242.20, Jcr4U39146.10, Jcr4S15592.10, Jcr4S00009.40,
Jcr4S03200.20, Jcr4S01977.10, Jcr4S02369.60, Jcr4S01850.80, Jcr4S11931.20, Jcr4S00511.50, Jcr4S11408.10, Jcr4S25903.10, Jcr4S00224.70, Jcr4S01525.30, Jcr4S03514.20, Jcr4S03056.10, Jcr4S10070.40, Jcr4S14856.20, Jcr4S07123.20, Jcr4S27726.10, Jcr4S00005.70, Jcr4S20385.30, Jcr4S02370.70, Jcr4S18663.10, Jcr4S24311.10, Jcr4S03080.50, Jcr4S07411.10, Jcr4S03910.20, Jcr4S04757.30,
Jcr4S08963.40, Jcr4S03756.20, Jcr4S02092.50, Jcr4U31267.10, Jcr4S03529.10, Jcr4S10050.30, Jcr4S02244.30, Jcr4S02940.70, Jcr4S03208.40, Jcr4S00056.20, Jcr4S26371.10, Jcr4S04983.30, Jcr4S10704.10, Jcr4S09549.10, Jcr4S00355.40, Jcr4S01079.10, Jcr4S24819.10, Jcr4S02312.80, Jcr4U33559.10, Jcr4S00028.190, Jcr4S10269.10, Jcr4S00459.10, Jcr4S20519.10, Jcr4S01554.30, Jcr4S04730.50,
Jcr4S10622.10, Jcr4S00223.40, Jcr4S14371.10, Jcr4S00343.30, Jcr4S08552.30, Jcr4S20353.10, Jcr4S19583.10, Jcr4S04488.30, Jcr4U29042.10, Jcr4S02206.40, Jcr4S02139.40, Jcr4S12648.10, Jcr4S04243.40, Jcr4S03927.30, Jcr4S09092.20, Jcr4S01701.40, Jcr4S09414.30, Jcr4S00260.70, Jcr4S01353.20, Jcr4S03145.20, Jcr4S03911.30, Jcr4S09400.20, Jcr4U33575.10, Jcr4S03656.10, Jcr4S02923.10,
Jcr4S15111.10, Jcr4S05022.50, Jcr4S11005.20, Jcr4S07270.10, Jcr4S12402.30, Jcr4S00105.90, Jcr4S01177.50, Jcr4S09448.30, Jcr4S02894.20, Jcr4S16828.10, Jcr4S09206.20, Jcr4S02291.60, Jcr4S04365.30, Jcr4S26729.10, Jcr4S15619.10, Jcr4S11209.20, Jcr4S04285.80, Jcr4S09721.40, Jcr4S09057.10, Jcr4U30740.10, Jcr4S10269.20, Jcr4S23862.10, Jcr4S10652.10, Jcr4S04269.20, Jcr4S04603.20,
Jcr4S01470.50, Jcr4S27358.10, Jcr4S01236.20, Jcr4S12216.10, Jcr4S03519.10, Jcr4S11930.20, Jcr4S26186.10

Regulon: Jcr4S04697.30 targets
